L-phenylalanine biosynthesis in Paraphotobacterium marinum

Class: Amino-acid biosynthesis. Proteins placed by automatic annotation (unreviewed entries).

Sub-pathway: phenylpyruvate from prephenate
Step 1 of 1: prephenate dehydratase (EC 4.2.1.51). Genes: CF386_10375 (A0A220VGU0)
  prephenate + H(+) = 3-phenylpyruvate + CO2 + H2O [RHEA:21648]
Step 1 of 1: prephenate dehydratase (EC 4.2.1.51); chorismate mutase (EC 5.4.99.5). Genes: CF386_01575 (A0A220VBS3)
  prephenate + H(+) = 3-phenylpyruvate + CO2 + H2O [RHEA:21648]
  chorismate = prephenate [RHEA:13897]
